One subsystem of EMBL GEMs Ilyobacter polytropus DSM 2926, a genome-scale metabolic model of Ilyobacter polytropus DSM 2926: 38 reactions and 21 genes.
The model file names no subsystems; reactions are grouped by the subsystem or pathway that their identifiers have in BiGG, VMH, KEGG or MetaCyc, so a group may be only a fragment of its pathway.

reaction | equation | compartment | EC | gene rule | PMID
3-deoxy -D-manno-octulosonic -acid 8-phosphate synthase | D-Arabinose 5-phosphate + H2O + Phosphoenolpyruvate => 3-Deoxy-D-manno-octulosonate 8-phosphate + Phosphate | cytosol | 2.5.1.55 | WP_013387989.1 | -
3-deoxy-manno-octulosonate-8-phosphatase | H2O + 3-Deoxy-D-manno-octulosonate 8-phosphate => 3-Deoxy-D-manno-2-octulosonate + Phosphate | cytosol | 3.1.3.45 | WP_013386678.1 | -
3-deoxy-manno-octulosonate cytidylyltransferase | CTP + 3-Deoxy-D-manno-2-octulosonate => CMP-3-deoxy-D-manno-octulosonate + Diphosphate | cytosol | 2.7.7.38 | WP_013387524.1 | -
3-deoxy-D-manno-octulosonic acid transferase | CMP-3-deoxy-D-manno-octulosonate + 2,3,2'3'-Tetrakis(beta-hydroxymyristoyl)-D-glucosaminyl-1,6-beta-D-glucosamine 1,4'-bisphosphate => CMP + H+ + KDO-lipid IV(A) | cytosol | 2.4.99.12 | - | -
3-deoxy-D-manno-octulosonic acid transferase | CMP-3-deoxy-D-manno-octulosonate + KDO-lipid IV(A) => CMP + H+ + KDO(2)-lipid IV(A) | cytosol | 2.4.99.13 | - | -
Endotoxin Synthesis (lauroyl transferase) | Dodecanoyl-ACP (n-C12:0ACP) + KDO(2)-lipid IV(A) => Acyl carrier protein + KDO(2)-lipid IV(A) with laurate | cytosol | 2.3.1.241 | WP_013387287.1 | -
UDP-N-acetylglucosamine acyltransferase | (R)-3-Hydroxytetradecanoyl-[acyl-carrier protein] + UDP-N-acetyl-D-glucosamine <=> Acyl carrier protein + UDP-3-O-(3-hydroxytetradecanoyl)-N-acetylglucosamine | cytosol | 2.3.1.129 | WP_013387561.1 or (WP_013387561.1 and WP_013387955.1) | -
UDP-3-O-acetylglucosamine deacetylase | H2O + UDP-3-O-(3-hydroxytetradecanoyl)-N-acetylglucosamine => Acetate + UDP-3-O-(3-hydroxytetradecanoyl)-D-glucosamine | cytosol | 3.5.1.108 | WP_013387563.1 | -
UDP-3-O-(3-hydroxymyristoyl)glucosamine acyltransferase | (R)-3-Hydroxytetradecanoyl-[acyl-carrier protein] + UDP-3-O-(3-hydroxytetradecanoyl)-D-glucosamine => Acyl carrier protein + H+ + UDP-2,3-bis(3-hydroxytetradecanoyl)glucosamine | cytosol | 2.3.1.191 | WP_013387068.1 | -
Lipid A disaccaride synthase | 2,3-Bis(3-hydroxytetradecanoyl)-beta-D-glucosaminyl 1-phosphate + UDP-2,3-bis(3-hydroxytetradecanoyl)glucosamine => H+ + Lipid A Disaccharide + UDP | cytosol | 2.4.1.182 | WP_013387559.1 | -
Tetraacyldisaccharide 4'kinase | ATP + Lipid A Disaccharide => ADP + H+ + 2,3,2'3'-Tetrakis(beta-hydroxymyristoyl)-D-glucosaminyl-1,6-beta-D-glucosamine 1,4'-bisphosphate | cytosol | 2.7.1.130 | WP_013387533.1 | -
UDP-sugar hydrolase | H2O + UDP-2,3-bis(3-hydroxytetradecanoyl)glucosamine => 2 H+ + 2,3-Bis(3-hydroxytetradecanoyl)-beta-D-glucosaminyl 1-phosphate + UMP | cytosol | 3.6.1.54 | - | -
Endotoxin Synthesis (myristoyl transferase) | KDO(2)-lipid IV(A) with laurate + Myristoyl-ACP (n-C14:0ACP) => Acyl carrier protein + KDO(2)-lipid (A) | cytosol | 2.3.1.243 | - | -
Heptosyltransferase I (LPS core synthesis) | ADP-L-glycero-D-manno-heptose + KDO(2)-lipid (A) => ADP + H+ + Heptosyl-kdo2-lipidA | cytosol | 2.4 | - | -
Heptosyltransferase II (LPS core synthesis) | ADP-L-glycero-D-manno-heptose + Heptosyl-kdo2-lipidA => ADP + H+ + Heptosyl-heptosyl-kdo2-lipidA | cytosol | 2 | WP_013386498.1 | -
Glucosyltransferase (LPS core synthesis) (glucosyl-(1->4Hep1)-heptosyl-(1->3)-heptosyl-(1->5)-kdo2-lipidA) | Heptosyl-heptosyl-kdo2-lipidA + UDPglucose => H+ + UDP + Glucosyl-heptosyl-heptosyl-kdo2-lipidA | cytosol | - | WP_013386500.1 | -
Heptosyltransferase (LPS core synthesis) (heptosyl-(1->3Hep2)-glucosyl-(1->4Hep1)-heptosyl-(1->3)-heptosyl-(1->5)-kdo2-lipidA) | ADP-L-glycero-D-manno-heptose + Glucosyl-heptosyl-heptosyl-kdo2-lipidA => ADP + H+ + Heptosyl-glucosyl-heptosyl-heptosyl-kdo2-lipidA | cytosol | - | - | -
Geobacter metallireucens modelified lipid A transport via ABC system (periplasm) | ATP [cytosol] + H2O [cytosol] + Heptosyl-glucosyl-heptosyl-heptosyl-kdo2-lipidA [cytosol] => ADP [cytosol] + H+ [cytosol] + Phosphate [cytosol] + Heptosyl-glucosyl-heptosyl-heptosyl-kdo2-lipidA [periplasm] | several | - | WP_013387558.1 | -
4-amino-4-deoxy-L-arabinotransferase (LPS lipid A modification, periplasmic face of membrane)) | Undecaprenyl phosphate-4-amino-4-deoxy-L-arabinose + Heptosyl-glucosyl-heptosyl-heptosyl-kdo2-lipidA => Undecaprenyl phosphate + 4-Amino-4-deoxy-L-arabinose modified core oligosaccharide lipid A (G. metallireducens, variant 1) | periplasm | - | WP_013388862.1 | -
G. metallireducens core lipid A transport via ABC system (periplasm to extracellular) | ATP [cytosol] + H2O [cytosol] + 4-Amino-4-deoxy-L-arabinose modified core oligosaccharide lipid A (G. metallireducens, variant 1) [periplasm] => ADP [cytosol] + H+ [cytosol] + Phosphate [cytosol] + 4-Amino-4-deoxy-L-arabinose modified core oligosaccharide lipid A (G. metallireducens, variant 1) [extracellular space] | several | - | - | -
Undecaprenyl phosphate transport (cytoplasm to periplasm) | Undecaprenyl phosphate [periplasm] => Undecaprenyl phosphate [cytosol] | several | - | - | -
Lipid A transport via ABC system (periplasm) | ATP [cytosol] + H2O [cytosol] + KDO(2)-lipid (A) [cytosol] => ADP [cytosol] + H+ [cytosol] + Phosphate [cytosol] + KDO(2)-lipid (A) [periplasm] | several | - | WP_013387558.1 or WP_013389038.1 | -
Lipid A transport via vector (periplasm to extracellular) | KDO(2)-lipid (A) [periplasm] => KDO(2)-lipid (A) [extracellular space] | several | - | - | -
Phosphoethanolamine transferase (c-C16:1) | KDO(2)-lipid (A) + Phosphatidylethanolamine (dihexadec-9enoyl, n-C16:1) => 1,2-Diacyl-sn-glycerol (dihexadec-9-enoyl, n-C16:1) + Phosphoethanolamine KDO(2)-lipid (A) | periplasm | - | - | -
Phosphoethanolamine lipid A transport via vector (periplasm to extracellular) | Phosphoethanolamine KDO(2)-lipid (A) [periplasm] => Phosphoethanolamine KDO(2)-lipid (A) [extracellular space] | several | - | - | -
Phosphoethanolamine transferase (c-C16:1) | KDO(2)-lipid (A) + Phosphatidylethanolamine (dioctadec-11-enoyl, n-C18:1) => 1,2-Diacyl-sn-glycerol (dioctadec-11-enoyl, n-C18:1) + Phosphoethanolamine KDO(2)-lipid (A) | periplasm | - | - | -
Endotoxin Synthesis (palmitoleoyl ACP) | Cis-hexadec-9-enoyl-[acyl-carrier protein] (n-C16:1) + KDO(2)-lipid IV(A) => Acyl carrier protein + KDO(2)-lipid IV(A) with palmitoleoyl | cytosol | - | WP_013387287.1 | -
Endotoxin Synthesis (myristoyl transferase) | KDO(2)-lipid IV(A) with palmitoleoyl + Myristoyl-ACP (n-C14:0ACP) => Acyl carrier protein + Cold adapted KDO(2)-lipid (A) | cytosol | - | - | -
Lipid (cold) A transport via ABC system (periplasm) | ATP [cytosol] + H2O [cytosol] + Cold adapted KDO(2)-lipid (A) [cytosol] => ADP [cytosol] + H+ [cytosol] + Phosphate [cytosol] + Cold adapted KDO(2)-lipid (A) [periplasm] | several | - | WP_013389038.1 | -
Cold lipid A transport via vector (periplasm to extracellular) | Cold adapted KDO(2)-lipid (A) [periplasm] => Cold adapted KDO(2)-lipid (A) [extracellular space] | several | - | - | -
Sedoheptulose 7-phosphate isomerase | Sedoheptulose 7-phosphate => D-Glycero-D-manno-heptose 7-phosphate | cytosol | 5.3.1.28 | WP_013387039.1 | -
D-glycero-D-manno-heptose 7-phosphate kinase | ATP + D-Glycero-D-manno-heptose 7-phosphate => ADP + D-Glycero-D-manno-heptose 1,7-bisphosphate + H+ | cytosol | - | WP_013388011.1 or WP_013388252.1 | -
D-glycero-D-manno-heptose 1,7-bisphosphate phosphatase | D-Glycero-D-manno-heptose 1,7-bisphosphate + H2O => D-Glycero-D-manno-heptose 1-phosphate + Phosphate | cytosol | - | WP_013388292.1 | -
D-glycero-D-manno-hepose 1-phosphate adenyltransferase | ATP + D-Glycero-D-manno-heptose 1-phosphate + H+ => ADP-D-glycero-D-manno-heptose + Diphosphate | cytosol | 2.7.7.70 | WP_013388011.1 or WP_013388252.1 | -
ADP-D-glycero-D-manno-heptose epimerase | ADP-D-glycero-D-manno-heptose => ADP-L-glycero-D-manno-heptose | cytosol | 5.1.3.20 | WP_013386706.1 | -
UDP-glucuronate C-4'' decarboxylase | NAD+ + UDP-D-glucuronate => CO2 + NADH + UDP-4-keto-pyranose | cytosol | 1.1.1.305 | - | -
UDP-4''-ketopentose:UDP-4-amino-4-deoxy-L-arabinose aminotransferase | L-Glutamate + UDP-4-keto-pyranose <=> 2-Oxoglutarate + Uridine 5''-diphospho-{beta}-4-deoxy-4-amino-L-arabinose | cytosol | 2.6.1.87 | WP_013389159.1 | -
Transport (cytoplasm to periplasm) | Undecaprenyl phosphate-4-amino-4-deoxy-L-arabinose [cytosol] => Undecaprenyl phosphate-4-amino-4-deoxy-L-arabinose [periplasm] | several | - | - | -

Subsystem: Lipopolysaccharide Biosynthesis / Recycling